Pentose phosphate pathway in Phorcysia thermohydrogeniphila

Class: Carbohydrate degradation. Proteins placed by automatic annotation (unreviewed entries).

Sub-pathway: D-glyceraldehyde 3-phosphate and beta-D-fructose 6-phosphate from D-ribose 5-phosphate and D-xylulose 5-phosphate (non-oxidative stage)
Step 2 of 3: transaldolase (EC 2.2.1.2). Genes: tal (CLV27_0943, A0A4R1GJR3)
  D-sedoheptulose 7-phosphate + D-glyceraldehyde 3-phosphate = D-erythrose 4-phosphate + beta-D-fructose 6-phosphate [RHEA:17053]
